Inorganic Ion Transport and Metabolism in Methanocaldococcus jannaschii DSM 2661
Subsystem of KBase model GCF_000091665.1, a genome-scale metabolic model of Methanocaldococcus jannaschii DSM 2661. It holds 3 reactions and 5 genes.
The model file names no subsystems; reactions are grouped by the subsystem or pathway that their identifiers have in BiGG, VMH, KEGG or MetaCyc, so a group may be only a fragment of its pathway.

- H2O [cytosol] + ATP [cytosol] + Fe2+ [extracellular space] → ADP [cytosol] + Phosphate [cytosol] + H+ [cytosol] + Fe2+ [cytosol]. iron (II) transport via ABC system, encoded by feoB.
- H2O [cytosol] + ATP [cytosol] + Phosphate [extracellular space] ⇌ ADP [cytosol] + 2 Phosphate [cytosol] + H+ [cytosol]. phosphate-transporting ATPase (EC 3.6.3.27, 3.A.1.7.-, 7.3.2.1), encoded by pstB and pstS and pstA and pstC.
- H2O [cytosol] + ATP [cytosol] + fe3 [extracellular space] → ADP [cytosol] + Phosphate [cytosol] + H+ [cytosol] + fe3 [cytosol]. ATP phosphohydrolase (ferric-ion-transporting) (EC 3.6.3.30, 7.2.2.e), no gene assigned.